Organism: Callithrix jacchus

Receptors in cell-cell communication lists:
1. CD81: listed by ConnectomeDB2025; inferred from the human pair; PMID 23665349
2. IGF1R: listed by ConnectomeDB2025; inferred from the human pair; PMID 18413366
3. LRRTM4: listed by ConnectomeDB2025; inferred from the human pair; PMID 23911103

Ligand: GPC3